A KEGG organism pathway
Organism: Streptococcus iniae ISNO (Prokaryotes > Bacteria > Bacilli > Streptococcus)
The steps and any description are KEGG's general ones. This genome's genes are matched to them by orthology.

## Reaction sequence 1
1) D-Glucose 1-phosphate => dTDP-glucose. dTTP + D-Glucose 1-phosphate <=> Diphosphate + dTDP-glucose (R02328, EC 2.7.7.24). Catalysed by glucose-1-phosphate thymidylyltransferase: DW64_03680.
2) dTDP-glucose => dTDP-4-oxo-6-deoxy-D-glucose. dTDP-glucose <=> dTDP-4-oxo-6-deoxy-D-glucose + H2O (R06513, EC 4.2.1.46). Catalysed by dTDP-glucose 4,6-dehydratase: DW64_03690.
3) dTDP-4-oxo-6-deoxy-D-glucose <=> dTDP-4-dehydro-beta-L-rhamnose (R06514, EC 5.1.3.13). Catalysed by dTDP-4-dehydrorhamnose 3,5-epimerase: DW64_03685.
4) dTDP-4-dehydro-beta-L-rhamnose => dTDP-L-rhamnose. dTDP-L-rhamnose + NADP+ <=> dTDP-4-dehydro-beta-L-rhamnose + NADPH + H+ (R02777, EC 1.1.1.133). Catalysed by dTDP-4-dehydrorhamnose reductase: DW64_05725.

## Compounds on the reference map, across all species
D-Glucose 1-phosphate; dTDP-4-dehydro-beta-L-rhamnose; dTDP-glucose; dTDP-6-deoxy-beta-L-talose; dTDP-L-rhamnose; dTDP-4-amino-4,6-dideoxy-D-glucose; dTDP-D-glucuronate; dTDP-3,4-dioxo-2,6-dideoxy-D-glucose; dTDP-D-fucose; dTDP-4-dimethylamino-4,6-dideoxy-5-C-methyl-D-allose; dTDP-4-oxo-5-C-methyl-L-rhamnose; dTDP-4-amino-4,6-dideoxy-5-C-methyl-D-allose; dTDP-4-oxo-6-deoxy-D-glucose; dTDP-3-oxo-6-deoxy-D-glucose; dTDP-3-oxo-4,6-dideoxy-D-glucose; dTDP-3-amino-3,4,6-trideoxy-D-glucose; dTDP-D-desosamine; dTDP-6-deoxy-D-allose; dTDP-3-methyl-4-oxo-2,6-dideoxy-L-allose; dTDP-L-mycarose; Maltol; dTDP-L-megosamine; dTDP-L-olivose; dTDP-L-oleandrose; dTDP-4-oxo-2,6-dideoxy-D-glucose; dTDP-3-amino-3,6-dideoxy-D-glucose; dTDP-4-oxo-6-deoxy-D-allose; dTDP-4-oxo-2,6-dideoxy-L-mannose; dTDP-4-oxo-2,6-dideoxy-D-allose; dTDP-D-mycaminose; dTDP-3-amino-2,3,6-trideoxy-4-keto-D-glucose; dTDP-5-dimethyl-L-lyxose; dTDP-3-oxo-2,6-dideoxy-D-glucose; dTDP-2,6-dideoxy-D-kanosamine; dTDP-D-angolosamine; dTDP-4-oxo-2,3,6-trideoxy-D-glucose; dTDP-4-amino-2,3,4,6-tetradeoxy-D-glucose; dTDP-D-forosamine; dTDP-3-methyl-4-oxo-2,6-dideoxy-D-glucose; dTDP-3-amino-3,6-dideoxy-alpha-D-galactopyranose; dTDP-3-dimethylamino-3,6-dideoxy-alpha-D-galactopyranose; dTDP-3-dehydro-6-deoxy-alpha-D-galactopyranose; dTDP-3-acetamido-3,6-dideoxy-alpha-D-galactopyranose; dTDP-alpha-D-fucofuranose; dTDP-3-O-methyl-4-oxo-2,6-dideoxy-L-mannose; dTDP-3-N,N-dimethylamino-2,3,6-trideoxy-4-keto-D-glucose; dTDP-3-N,N-dimethylamino-4-oxo-2,3,6-trideoxy-L-allose; dTDP-4-hydroxyamino-4,6-dideoxy-alpha-D-glucose; dTDP-4-deoxy-4-thio-alpha-D-digitoxose; dTDP-3-O-methyl-beta-L-rhamnose; dTDP-4-oxo-alpha-D-xylose; dTDP-4-oxo-2-deoxy-alpha-D-pentos-2-ene; dTDP-4-oxo-2-deoxy-beta-L-xylose; dTDP-4-amino-2,4-dideoxy-beta-L-xylose; dTDP-4-methylamino-2,4-dideoxy-beta-L-xylose; dTDP-4-ethylamino-3-O-methyl-2,4-dideoxy-L-threo-pentopyranose; dTDP-3-methyl-4-oxo-alpha-D-ribopyranose; dTDP-madurosamine

This pathway is Polyketide sugar unit biosynthesis - Streptococcus iniae ISNO.
KEGG pathway sio00523
Class: Metabolism > Metabolism of terpenoids and polyketides

## Modules complete in this genome
dTDP-L-Rha biosynthesis, Glc-1P => dTDP-L-Rha (M00793)

## Related pathways
Amino sugar and nucleotide sugar metabolism; Streptomycin biosynthesis
